Photosynthesis > photophosphorylation > photosystem II > assembly > assembly factor (PAM68)
Actinidia chinensis, MapMan bin assignment (PLAZA 5.0)

Identifier: 1.1.1.3.14
Parent bin: Photosynthesis > photophosphorylation > photosystem II > assembly

Genes assigned to this bin (1):
- Actinidia01270
